MapMan bin: Nutrient uptake > transition metal homeostasis > regulation > iron cation sensor protein (HRZ/BRUTUS)
Species: Cucumis sativus
Database: MapMan bin assignment (MapMan store resource 536)
Identifier: 25.4.2.3
Parent bin: Nutrient uptake > transition metal homeostasis > regulation

Genes assigned to this bin (3):
- csav3_1g002060
- csav3_1g003960
- csav3_5g034480
